One subsystem of KBase model GCF_000179575.2, a genome-scale metabolic model of Methanothermococcus okinawensis IH1: 19 reactions and 16 genes.
The model file names no subsystems; reactions are grouped by the subsystem or pathway that their identifiers have in BiGG, VMH, KEGG or MetaCyc, so a group may be only a fragment of its pathway.

- ATP + Shikimate <=> ADP + H+ + 3-phosphoshikimate in the cytosol. ATP:shikimate 3-phosphotransferase (EC 2.7.1.71), encoded by METOK_RS01270.
- Phosphoenolpyruvate + 3-phosphoshikimate <=> Phosphate + 5-O--1-Carboxyvinyl-3-phosphoshikimate in the cytosol. Phosphoenolpyruvate:3-phosphoshikimate 5-O-(1-carboxyvinyl)-transferase (EC 2.5.1.19), encoded by aroA [METOK_RS05775].
- 5-O--1-Carboxyvinyl-3-phosphoshikimate => Phosphate + Chorismate in the cytosol. 5-O-(1-Carboxyvinyl)-3-phosphoshikimate phosphate-lyase (chorismate-forming) (EC 4.2.3.5), encoded by aroC [METOK_RS05845].
- L-Glutamine + Chorismate => Pyruvate + L-Glutamate + H+ + Anthranilate in the cytosol. Chorismate pyruvate-lyase (amino-accepting) (EC 4.1.3.27), encoded by METOK_RS05525.
- Anthranilate + PRPP => PPi + H+ + N-5-phosphoribosyl-anthranilate in the cytosol. N-(5-Phospho-D-ribosyl)anthranilate:pyrophosphate phosphoribosyl-transferase (EC 2.4.2.18), encoded by trpD [METOK_RS05530].
- N-5-phosphoribosyl-anthranilate <=> 1-(2-carboxyphenylamino)-1-deoxyribulose 5-phosphate in the cytosol. N-(5-Phospho-beta-D-ribosyl)anthranilate ketol-isomerase (EC 5.3.1.24), encoded by METOK_RS05515.
- H+ + 1-(2-carboxyphenylamino)-1-deoxyribulose 5-phosphate => H2O + CO2 + Indoleglycerol phosphate in the cytosol. 1-(2-Carboxyphenylamino)-1-deoxy-D-ribulose-5-phosphate carboxy-lyase(cyclizing) (EC 4.1.1.48), encoded by trpC [METOK_RS05535].
- Indoleglycerol phosphate <=> Glyceraldehyde3-phosphate + indol in the cytosol. (1S,2R)-1-C-(indol-3-yl)glycerol 3-phosphate D-glyceraldehyde-3-phosphate-lyase (EC 4.1.2.8, 4.2.1.20), encoded by trpA [METOK_RS05505] and trpB [METOK_RS05510].
- L-Serine + indol => H2O + L-Tryptophan in the cytosol. L-serine hydro-lyase (adding indole; L-tryptophan-forming) (EC 4.2.1.122, 4.2.1.20), encoded by trpA [METOK_RS05505] and trpB [METOK_RS05510].
- NH3 + Chorismate => H2O + Pyruvate + H+ + Anthranilate in the cytosol. chorismate pyruvate-lyase (amino-accepting; anthranilate-forming) (EC 4.1.3.27), encoded by METOK_RS05525.
- Chorismate => Prephenate in the cytosol. Chorismate pyruvatemutase (EC 5.4.99.5), no gene assigned.
- NAD + Prephenate => NADH + CO2 + p-hydroxyphenylpyruvate in the cytosol. Prephenate:NAD+ oxidoreductase(decarboxylating) (EC 1.3.1.12), encoded by METOK_RS02780.
- NADP + Prephenate => NADPH + CO2 + p-hydroxyphenylpyruvate in the cytosol. Prephenate:NADP+ oxidoreductase(decarboxylating) (EC 1.3.1.13), encoded by METOK_RS02780.
- H+ + Prephenate => H2O + CO2 + Phenylpyruvate in the cytosol. prephenate hydro-lyase (decarboxylating; phenylpyruvate-forming) (EC 4.2.1.51, 4.2.1.91), encoded by pheA [METOK_RS07745].
- Oxaloacetate + Pretyrosine <=> L-Aspartate + Prephenate in the cytosol. L-arogenate:2-oxoglutarate aminotransferase (EC 2.6.1.57, 2.6.1.78), encoded by METOK_RS01005 and hisC [METOK_RS01250].
- NADP + Shikimate <=> NADPH + H+ + 3-Dehydroshikimate in the cytosol. Shikimate:NADP+ 3-oxidoreductase (EC 1.1.1.25, 1.1.1.282), encoded by aroE [METOK_RS06985].
- H2O + Phosphoenolpyruvate + D-Erythrose4-phosphate => Phosphate + DAHP in the cytosol. Phosphoenolpyruvate:D-erythrose-4-phosphate C-(1-carboxyvinyl)transferase (phosphate hydrolysing, 2-carboxy-2-oxoethyl-forming) (EC 2.5.1.54, 4.1.2.15), no gene assigned.
- DAHP => Phosphate + 5-Dehydroquinate in the cytosol. 2-Dehydro-3-deoxy-D-arabino-heptonate 7-phosphate phosphate-lyase (cyclyzing) (EC 4.2.3.4), encoded by METOK_RS03740.
- 5-Dehydroquinate => H2O + 3-Dehydroshikimate in the cytosol. 3-Dehydroquinate hydro-lyase (EC 4.2.1.10), encoded by aroD [METOK_RS08050].

Genes: trpA, trpB, METOK_RS01270, METOK_RS02780, METOK_RS03740, METOK_RS05525, aroE, pheA, aroC, METOK_RS01005, hisC, METOK_RS05515, trpD, aroA, aroD, trpC

Subsystem: Phenylalanine, tyrosine and tryptophan biosynthesis